# Multi-process regulation > G-protein-dependent signalling > heterotrimeric G-protein complex > component gamma

Organism: Ceratophyllum demersum
Source: MapMan bin assignment (PLAZA 5.0)

Genes assigned to this bin (3):
- CDE05G1226
- CDE05G1970
- CDE05G2490

Identifier: 27.9.2.4
Parent bin: Multi-process regulation > G-protein-dependent signalling > heterotrimeric G-protein complex
